Glycogen biosynthesis in Methylobacterium tarhaniae

Class: Glycan biosynthesis. Proteins placed by automatic annotation (unreviewed entries).

Member: starch synthase (EC 2.4.1.21). Genes: glgA (VQ03_00480, A0A0J6TG58)
  [(1->4)-alpha-D-glucosyl](n) + ADP-alpha-D-glucose = [(1->4)-alpha-D-glucosyl](n+1) + ADP + H(+) [RHEA:18189]
